Trehalose biosynthesis in Klebsormidium nitens

Class: Glycan biosynthesis. Proteins placed by automatic annotation (unreviewed entries).

Member: trehalose-phosphatase (EC 3.1.3.12). Genes: KFL_004210030 (A0A1Y1IBL6)
  alpha,alpha-trehalose 6-phosphate + H2O = alpha,alpha-trehalose + phosphate [RHEA:23420]
